A KEGG organism pathway
Organism: Thiocapsa bogorovii (Prokaryotes > Bacteria > other Gammaproteobacteria > Thiocapsa)
The steps and any description are KEGG's general ones. This genome's genes are matched to them by orthology.

Genes
secY (LT988_20550): preprotein translocase subunit SecY [K03076]
secE (LT988_20385): preprotein translocase subunit SecE [K03073]
secG (LT988_02655): preprotein translocase subunit SecG [K03075]
secD (LT988_15960): protein translocase subunit SecD [K03072]
secF (LT988_15965): protein translocase subunit SecF [K03074]
yajC (LT988_15955): preprotein translocase subunit YajC [K03210]
yidC (LT988_12735): membrane protein insertase YidC [K03217]
secA (LT988_09195): preprotein translocase subunit SecA [K03070; EC 7.4.2.8]
secB (LT988_12840): protein-export chaperone SecB [K03071]
ffh (LT988_04485): signal recognition particle protein [K03106; EC 3.6.5.4]
ffs (LT988_20035): signal recognition particle sRNA small type [K01983]
ftsY (LT988_12300): signal recognition particle-docking protein FtsY [K03110]
tatA (LT988_11210): twin-arginine translocase TatA/TatE family subunit [K03116]
tatB (LT988_11205): Sec-independent protein translocase protein TatB [K03117]
tatC (LT988_11200): twin-arginine translocase subunit TatC [K03118]
lepB (LT988_21585): signal peptidase I [K03100; EC 3.4.21.89]
lspA (LT988_18810): signal peptidase II [K03101; EC 3.4.23.36]

Name of this pathway: Protein export - Thiocapsa bogorovii
KEGG pathway tbog03060
Class: Genetic Information Processing > Folding, sorting and degradation

The protein export is the active transport of proteins from the cytoplasm to the exterior of the cell, or to the periplasmic compartment in Gram-negative bacteria. The sec dependent pathway is the general protein export system that transports newly synthesized proteins into or across the cell membrane. The translocation channel is formed from a conserved trimeric membrane protein complex, called the Sec61/SecY complex. The twin-arginine translocation (Tat) pathway is another protein transport system that transports folded proteins in bacteria, archaea, and chloroplasts. Many Tat systems comprise three functionally different membrane proteins, TatA, TatB, and TatC, but TatA and TatE seem to have overlapping functions, with TatA having by far the more important role.
